# Tryptophan metabolism - Flavobacterium album
KEGG pathway falb00380
Organism: Flavobacterium album (Prokaryotes > Bacteria > Bacteroidota > Flavobacterium)
Projected from a reference pathway through KEGG orthologs, so not all of it need apply to this organism.
Class: Metabolism > Amino acid metabolism

Tryptophan metabolism, tryptophan => kynurenine => 2-aminomuconate (module M00038, partly present)
Step 1: L-Tryptophan => L-Formylkynurenine. L-Tryptophan + Oxygen <=> L-Formylkynurenine (R00678, EC 1.13.11.11). Catalysed by tryptophan 2,3-dioxygenase: HYN59_03820.
Step 2: L-Formylkynurenine => L-Kynurenine. Reaction R01959. No gene is listed for this step.
Step 3: L-Kynurenine => 3-Hydroxy-L-kynurenine. L-Kynurenine + Oxygen + NADPH + H+ <=> 3-Hydroxy-L-kynurenine + NADP+ + H2O (R01960, EC 1.14.13.9). Catalysed by kynurenine 3-monooxygenase: HYN59_01810.
Step 4: 3-Hydroxy-L-kynurenine => 3-Hydroxyanthranilate. 3-Hydroxy-L-kynurenine + H2O <=> 3-Hydroxyanthranilate + L-Alanine (R02668, EC 3.7.1.3). Catalysed by kynureninase: kynU (HYN59_07735).
Step 5: 3-Hydroxyanthranilate => 2-Amino-3-carboxymuconate semialdehyde. 3-Hydroxyanthranilate + Oxygen <=> 2-Amino-3-carboxymuconate semialdehyde (R02665, EC 1.13.11.6). Catalysed by 3-hydroxyanthranilate 3,4-dioxygenase: HYN59_04150.
Step 6: 2-Amino-3-carboxymuconate semialdehyde => 2-Aminomuconate semialdehyde. Reaction R04323. No gene is listed for this step.
Step 7: 2-Aminomuconate semialdehyde => 2-Aminomuconate. Reaction R03889. No gene is listed for this step.

Further reactions
- 3-Hydroxyanthranilate => Cinnavalininate. 2 3-Hydroxyanthranilate + 4 Oxygen <=> Cinnavalininate + 2 Superoxide + 2 Hydrogen peroxide + 2 H+ (R02670, EC 1.11.1.6). Catalysed by catalase: katE (HYN59_16315).
- 3-Indoleacetonitrile => Indole-3-acetate. 3-Indoleacetonitrile + 2 H2O <=> Indole-3-acetate + Ammonia (R03093, EC 3.5.5.1). Catalysed by nitrilase: HYN59_11910.
- L-Formylkynurenine => Formylanthranilate. L-Formylkynurenine + H2O <=> Formylanthranilate + L-Alanine (R03936, EC 3.7.1.3). Catalysed by kynureninase: kynU.
- L-Kynurenine => Anthranilate. L-Kynurenine + H2O <=> Anthranilate + L-Alanine (R00987, EC 3.7.1.3). Catalysed by kynureninase: kynU.
- 2-Oxoadipate => Glutaryl-CoA. 2-Oxoadipate + CoA + NAD+ <=> Glutaryl-CoA + CO2 + NADH + H+ (R01933, EC 1.2.1.-). Catalysed by dihydrolipoyl dehydrogenase: lpdA (HYN59_13070), lpdA (HYN59_14410); 2-oxoglutarate dehydrogenase E2 component (dihydrolipoamide succinyltransferase): HYN59_02855, HYN59_09430.
- Glutaryl-CoA => Crotonoyl-CoA. Glutaryl-CoA + Electron-transferring flavoprotein <=> Crotonoyl-CoA + Reduced electron-transferring flavoprotein + CO2 (R02488, EC 1.3.8.6). Catalysed by glutaryl-CoA dehydrogenase: HYN59_02435.
- Acetoacetyl-CoA => Acetyl-CoA. 2 Acetyl-CoA <=> CoA + Acetoacetyl-CoA (R00238, EC 2.3.1.9). Catalysed by acetyl-CoA C-acetyltransferase: HYN59_10360.
